violaxanthin, antheraxanthin and zeaxanthin interconversion

Organism: Salvia miltiorrhiza Bunge
Source: RedsageCyc enzyme list, placed on PMN pathways by enzyme name (computationally predicted pathway/genome database)

Reactions in order:
1. H+ + antheraxanthin + L-ascorbate => zeaxanthin + dehydroascorbate + H2O (EC 1.10.99.3; RXN-7985)
   enzyme: violaxanthin de-epoxidase, encoded by SMIL_00013355, SMIL_00013586
   follows step 2
2. zeaxanthin + 2 reduced ferredoxin [iron-sulfur] cluster + 2 H+ + dioxygen => antheraxanthin + 2 oxidized ferredoxin [iron-sulfur] cluster + H2O (EC 1.14.13.90; RXN-7978)
   enzyme: zeaxanthin epoxidase, encoded by SMIL_00003717, SMIL_00007897, SMIL_00019727
3. H+ + violaxanthin + L-ascorbate => antheraxanthin + dehydroascorbate + H2O (EC 1.10.99.3; RXN-7984)
   enzyme: violaxanthin de-epoxidase, encoded by SMIL_00013355, SMIL_00013586
   follows step 4
4. antheraxanthin + 2 reduced ferredoxin [iron-sulfur] cluster + 2 H+ + dioxygen => violaxanthin + 2 oxidized ferredoxin [iron-sulfur] cluster + H2O (EC 1.14.13.90; RXN-7979)
   enzyme: antheraxanthin epoxidase, encoded by SMIL_00003717, SMIL_00007897, SMIL_00019727
   follows step 2

Genes (5): SMIL_00013355, SMIL_00013586, SMIL_00003717, SMIL_00007897, SMIL_00019727

Identifier: PWY-5945
Synonyms: xanthophyll cycle; VAZ cycle; violaxanthin, antheraxanthin and zeaxanthin cycle
Pathway class: C40 Carotenoid Biosynthesis; Metabolite Interconversion
Part of: superpathway of carotenoid biosynthesis in plants
Evidence in the reference record: computational, experimental
References: PMID 12237386

Summary (from the reference record of this pathway):
General information: Carotenoids with cyclic ends are integral constituents of plants, algae and cyanobacteria photosynthetic reaction centers. Animals, including humans, cannot synthesize carotenoids, although they are an essential source of retinoids and vitamin A. These isoprenoids pigments are lipid-soluble and are involved in a variety of functions including: protection against photooxidative stress through energy-dissipation of excess light absorbed by the antenna pigments; light-harvest for photosynthesis; the prominent lutein, as well as zeaxanthin, are involved in the reduction of cataract and macular degeneration; others are exploited as coloring agents in flowers and fruits to attract pollinators (and in industry as food colorant) and agents of seed dispersal; finally they are precursors for the plant growth hormone abscisic acid and vitamin A (for a succinct review of the applications of carotenoids, see [PMID 15012246]). Carotenoids are C40 isoprenoids which consist of eight isoprene units and can be divided in two major groups: carotene and xanthophylls. Carotenes are linear or cyclized hydrocarbons such as lycopene, α-carotene and β-carotene. Xanthophylls are oxygenated derivatives (epoxy, keto or hydroxyl groups) of carotenes; for example: lutein, zeaxanthin. The carotenoid composition varies from species to species; the concentration and composition of xanthophylls are affected by light intensity and the accumulation of specific carotenoids in fruit and flower chromoplasts is a highly, developmentally regulated process [PMID 12232210, 8485401]. Important carotenoids variations are observed during fruit ripening (for review, see [PMID 10205893]). Higher plant chloroplasts typically accumulate lutein, β-carotene, violaxanthin and neoxanthin in the thylakoid membrane-bound photosystems [PMID 1885603]. β-Carotene is generally found in the reaction center where it plays a critical photoprotective role by quenching triplet chlorophyll and singlet oxygen, and can undergo rapid degradation during photooxidation. Adjacent to the reaction centers, in the core complex proteins, β-carotene and lutein can be found [PMID 1885603, 8444169]. Finally, the surrounding antenna complexes contain xanthophylls (lutein, violaxanthin and neoxanthin) [PMID 1885603, 8444169]. In the chromoplasts of ripening fruits and flower petals, and in the chloroplasts of senescing leaves, the carotenoids are found in membranes or in oil bodies or other structures within the stroma. This pathway: The epoxidation reaction of the xanthophyll cycle consists of the conversion of zeaxanthin to antheraxanthin and violaxanthin and is carried out by the zeaxanthin epoxidase. The isolated cDNA for this enzyme from tobacco was used to identify potential epoxidases of other plants. It has been demonstrated that in Arabidopsis plants defective in osmotic stress-regulated gene induction the LOS6/ABA1 gene encodes a zeaxanthin epoxidase that functions in ABA biosynthesis [PMID 11779861].
